Organism: Metschnikowia bicuspidata var. bicuspidata NRRL YB-4993. Proteins placed by automatic annotation (unreviewed entries).

Sub-pathway: UMP from uridine
Step 1 of 1: uridine/cytidine kinase (EC 2.7.1.48). Genes: METBIDRAFT_43881 (A0A1A0H7W5)
  cytidine + ATP = CMP + ADP + H(+) [RHEA:24674]
  uridine + ATP = UMP + ADP + H(+) [RHEA:16825]

Pathway: UMP biosynthesis via salvage pathway (pyrimidine metabolism) in Metschnikowia bicuspidata var. bicuspidata NRRL YB-4993.
